Glyoxylate and dicarboxylate metabolism - Filifactor alocis
KEGG pathway faa00630
Organism: Filifactor alocis (Prokaryotes > Bacteria > Clostridia > Filifactor)
Genes are placed on KEGG's reference pathway by orthology. The organism may not use every step.
Class: Metabolism > Carbohydrate metabolism

## Reactions
* Acetyl-CoA => Acetoacetyl-CoA. 2 Acetyl-CoA <=> CoA + Acetoacetyl-CoA (R00238, EC 2.3.1.9). Catalysed by acetyl-CoA C-acetyltransferase: HMPREF0389_00745.
* (R)-3-Hydroxybutanoyl-CoA => Crotonoyl-CoA. (R)-3-Hydroxybutanoyl-CoA <=> Crotonoyl-CoA + H2O (R03027, EC 4.2.1.55). Catalysed by 3-hydroxybutyryl-CoA dehydratase: HMPREF0389_01599.
* 2-Phosphoglycolate => Glycolate. 2-Phosphoglycolate + H2O <=> Glycolate + Orthophosphate (R01334, EC 3.1.3.18). Catalysed by phosphoglycolate phosphatase: HMPREF0389_00883, HMPREF0389_01129.
* Glycine => L-Serine. 5,10-Methylenetetrahydrofolate + Glycine + H2O <=> Tetrahydrofolate + L-Serine (R00945, EC 2.1.2.1). Catalysed by glycine hydroxymethyltransferase: glyA (HMPREF0389_00429).
* L-Glutamate => L-Glutamine. ATP + L-Glutamate + Ammonia <=> ADP + Orthophosphate + L-Glutamine (R00253, EC 6.3.1.2). Catalysed by glutamine synthetase: glnA (HMPREF0389_00474).

## Compounds on the reference map, across all species
Oxygen; CO2; Ammonia; Pyruvate; Acetyl-CoA; L-Glutamate; 2-Oxoglutarate; Hydrogen peroxide; Acetate; Oxaloacetate; Glycine; Succinate; Glyoxylate; L-Aspartate; Formate; L-Glutamine; L-Serine; Succinyl-CoA; Propanoyl-CoA; Glycerone phosphate; Butanoyl-CoA; (S)-Malate; Citrate; Glycolate; Hydroxypyruvate; 3-Phospho-D-glycerate; Oxalate; D-Glycerate; Glycolaldehyde; Isocitrate; Oxalyl-CoA; Acetoacetyl-CoA; cis-Aconitate; meso-Tartaric acid; 2-Phospho-D-glycerate; (S)-Methylmalonyl-CoA; Formyl-CoA; Crotonoyl-CoA; Pentanoyl-CoA; (R,R)-Tartaric acid; Dihydroxyfumarate; 2-Phosphoglycolate; 4-Hydroxy-2-oxoglutarate; 2-Hydroxy-3-oxopropanoate; D-Ribulose 1,5-bisphosphate; (R)-Methylmalonyl-CoA; Ethylene glycol; Mesaconate; 3-Ethylmalate; 3-Oxalomalate; 3-Propylmalate; Formyl phosphate; 2-Hydroxy-3-oxoadipate; 2-Hydroxy-3-oxosuccinate; trans-2,3-Epoxysuccinate; (R)-3-Hydroxybutanoyl-CoA; L-threo-3-Methylaspartate; L-Malyl-CoA; Iminoaspartate; L-erythro-3-Methylmalyl-CoA; 2-Methylfumaryl-CoA; N-Formylderivatives; (2S)-Ethylmalonyl-CoA; (2S)-Methylsuccinyl-CoA; D-erythro-3-Hydroxyaspartate; (2R)-Ethylmalonyl-CoA; D-Ribulose 1-phosphate

## Related pathways
* Glycolysis / Gluconeogenesis; Citrate cycle (TCA cycle); Pentose phosphate pathway; Fatty acid degradation; Purine metabolism; Alanine, aspartate and glutamate metabolism; Glycine, serine and threonine metabolism; Cysteine and methionine metabolism; Pyruvate metabolism; Carbon fixation by Calvin cycle; Vitamin B6 metabolism; Nitrogen metabolism
